Organism: Nitrosomonas halophila. Proteins placed by automatic annotation (unreviewed entries).

Other members. Genes: acpP (SAMN05421881_101639, A0A1H3GSZ4)

Pathway: KDO(2)-lipid A biosynthesis (glycolipid biosynthesis) in Nitrosomonas halophila.
